# Prkag1
Organism: Rattus norvegicus (translated from human by orthology)
Modification: phosphorylation

Substrates and sites (the sources may list a subunit or partner of the modifying enzyme):
- Acaca: Ser79 [HPRD, KEA, PhosphoSite, SIGNOR; PMID 18212344, 18669648, 18707149, 18767875, 19651622, 20068231, 20166139, 2900138, 7907095, 11052978, 12015362, 29899443]
- Armc10: Ser43 [PhosphoSite, SIGNOR; PMID 30631047]
- Baiap2: Ser366 [SIGNOR; PMID 19933840, 22137581]; Ser367 [SIGNOR; PMID 19933840, 22137581]
- Ccny: Ser326 [SIGNOR; PMID 32723157]
- Cdc27: Ser380 [SIGNOR; PMID 22137581]
- Crtc2: Ser170 [SIGNOR; PMID 21892142]; Ser171 [PhosphoSite, SIGNOR; PMID 20577053]
- Cry1: Ser71 [SIGNOR; PMID 19833968, 21892142]; Ser280 [SIGNOR; PMID 19833968]
- Ctbp1: Ser147 [SIGNOR; PMID 23291169]
- D3ZT14: Ser318 [SIGNOR; PMID 23905686]
- Dnmt1: Ser718 [PhosphoSite, SIGNOR; PMID 28143904]
- Eef2k: Ser398 [SIGNOR; PMID 22669845]
- Epm2a: Ser25 [PhosphoSite, SIGNOR; PMID 21728993]
- Fh: Ser75 [PhosphoSite, SIGNOR, Sparser; PMID 28628081, 29930302]
- Gbf1: Thr1337 [HPRD, PhosphoSite, SIGNOR, Sparser; PMID 18063581, 24728583]
- Gys1: Ser8 [SIGNOR; PMID 22233421]
- Gys2: Ser8 [SIGNOR; PMID 22233421]
- Hdac5: Ser83 [SIGNOR; PMID 21892142]; Ser322 [SIGNOR; PMID 21892142]
- Kcna5: Ser561 [SIGNOR; PMID 30279167]
- Klc2: Ser582 [HPRD, PhosphoSite, SIGNOR, phosphoELM; PMID 21725060]
- Lipe: Ser865 [SIGNOR; PMID 9636039]
- Mapt: Ser204 [SIGNOR; PMID 21204788]; Thr542 [PhosphoSite, SIGNOR; PMID 21204788]; Ser573 [PhosphoSite, REACH, SIGNOR, Sparser; PMID 23583109, 28410655, 21204788]
- Mtor: Ser1261 [SIGNOR; PMID 31186373]
- NP+001101811: Ser317 [PhosphoSite, SIGNOR, Sparser; PMID 19584320, 21205641, 27325266, 28295473]; Ser637 [HPRD, PhosphoSite, SIGNOR, phosphoELM; PMID 19584320, 21205641]
- NP+001127971: Ser722 [PhosphoSite, SIGNOR; PMID 18439900]
- Nos3: Thr494 [SIGNOR; PMID 24379783]; Ser1176 [HPRD, KEA, PhosphoSite, REACH, SIGNOR, phosphoELM; PMID 10376603, 11696579, 12446767, 12791703, 16043647, 16126727, 11729179, 18303014, 21597006]
- Pak2: Ser20 [PhosphoSite, SIGNOR; PMID 22137581]
- Pdha1: Ser295 [PhosphoSite, SIGNOR; PMID 33022274]
- Pfkfb2: Ser469 [HPRD, KEA, PhosphoSite, SIGNOR, phosphoELM; PMID 12853467, 17924679, 18669648, 18767875, 19413330, 19651622, 20068231, 1322130, 11069105, 20640476]
- Pfkfb3: Ser461 [HPRD, KEA, PhosphoSite, SIGNOR, phosphoELM; PMID 12065600, 9836440]; Ser490 [HPRD, KEA, PhosphoSite, SIGNOR, phosphoELM; PMID 12065600, 9836440]
- Ppp1r3c: Ser33 [PhosphoSite, SIGNOR; PMID 19171932]
- Prps1: Ser180 [PhosphoSite, SIGNOR; PMID 29074724]
- Prps2: Ser180 [SIGNOR; PMID 29074724]
- Raf1: Ser259 [KEA, PhosphoSite, SIGNOR; PMID 10576742, 11971957, 11997508, 12801936]; Ser621 [HPRD, KEA, PhosphoSite, SIGNOR, phosphoELM; PMID 11971957, 19007248, 19651622, 20068231, 20166139, 9091312, 9710607]
- Rb1: Ser803 [PhosphoSite, SIGNOR; PMID 19217427]
- Rbbp7: Ser314 [SIGNOR; PMID 28143904]
- Sirt7: Thr154 [PhosphoSite, SIGNOR; PMID 27511885]
- Slc12a2: Ser73 [PhosphoSite, SIGNOR; PMID 24702155]
- Slc9a3: Ser552 [SIGNOR; PMID 38047302]; Ser560 [SIGNOR; PMID 38047302]
- Tbc1d1: Ser231 [PhosphoSite, SIGNOR, Sparser; PMID 17995453, 27826658]
- Tp53: Ser15 [PhosphoSite, REACH, RLIMS-P, SIGNOR; PMID 15866171, 23476055, 23589839]
- Tsc2: Ser1346 [PhosphoSite, REACH, SIGNOR; PMID 16959574, 30250195]; Ser1389 [PhosphoSite, REACH, SIGNOR; PMID 16959574, 30250195]
- Txnip: Ser308 [PhosphoSite, SIGNOR; PMID 23453806]
- Vasp: Thr274 [HPRD, PhosphoSite, SIGNOR, Sparser, phosphoELM; PMID 17082196, 20191567]; Ser318 [SIGNOR; PMID 21945940]
- XP+008764065: Ser178 [SIGNOR; PMID 21892142]
- Yap1: Ser94 [PhosphoSite, SIGNOR, Sparser; PMID 29366442, 32271880, 25751140]
- Znf692: Ser471 [SIGNOR; PMID 17097062]